# Chloroalkane and chloroalkene degradation - Paraburkholderia hospita
KEGG pathway phs00625
Organism: Paraburkholderia hospita (Prokaryotes > Bacteria > Betaproteobacteria > Paraburkholderia)
Projected from a reference pathway through KEGG orthologs, so not all of it need apply to this organism.
Class: Metabolism > Xenobiotics biodegradation and metabolism

Reactions:
  Formaldehyde => Formate. Formaldehyde + NAD+ + H2O <=> Formate + NADH + H+ (R00604, EC 1.2.1.46). Catalysed by glutathione-independent formaldehyde dehydrogenase: fdhA (C2L64_26975).
  2-Chloroethanol => Chloroacetaldehyde. 2-Chloroethanol + 2 Ferricytochrome c <=> Chloroacetaldehyde + 2 Ferrocytochrome c + 2 H+ (R05285, EC 1.1.2.8). Catalysed by alcohol dehydrogenase (cytochrome c): C2L64_33215, C2L64_40155.
  Chloroacetaldehyde => Chloroacetic acid. Chloroacetaldehyde + NAD+ + H2O <=> Chloroacetic acid + NADH + H+ (R05286, EC 1.2.1.3). Catalysed by aldehyde dehydrogenase (NAD+): C2L64_28275, C2L64_36850, C2L64_36935, C2L64_22095, C2L64_29005, C2L64_12210, C2L64_40195, C2L64_10855, C2L64_06900, C2L64_28370, C2L64_27945.
  Chloroacetic acid => Glycolate. Chloroacetic acid + H2O <=> Glycolate + Hydrochloric acid (R05287, EC 3.8.1.2, 3.8.1.3). Catalysed by 2-haloacid dehalogenase: C2L64_38410, C2L64_36855, C2L64_43160, C2L64_39575, C2L64_16170, C2L64_06415; haloacetate dehalogenase: C2L64_01050, C2L64_37280, C2L64_40840, C2L64_40995, C2L64_45670.
  trans-3-Chloro-2-propene-1-ol => trans-3-Chloroallyl aldehyde. trans-3-Chloro-2-propene-1-ol + NAD+ <=> trans-3-Chloroallyl aldehyde + NADH + H+ (R05233, EC 1.1.1.1). Catalysed by S-(hydroxymethyl)glutathione dehydrogenase / alcohol dehydrogenase: C2L64_02675; alcohol dehydrogenase, propanol-preferring: C2L64_31080, C2L64_40325.
  trans-3-Chloroallyl aldehyde => trans-3-Chloroacrylic acid. trans-3-Chloroallyl aldehyde + H2O <=> trans-3-Chloroacrylic acid + 2 H+ (R05237, EC 1.2.1.3). Catalysed by aldehyde dehydrogenase (NAD+): C2L64_28275, C2L64_36850, C2L64_36935, C2L64_22095, C2L64_29005, C2L64_12210, C2L64_40195, C2L64_10855, C2L64_06900, C2L64_28370, C2L64_27945.
  cis-3-Chloro-2-propene-1-ol => cis-3-Chloroallyl aldehyde. cis-3-Chloro-2-propene-1-ol + NAD+ <=> cis-3-Chloroallyl aldehyde + NADH + H+ (R05234, EC 1.1.1.1). Catalysed by S-(hydroxymethyl)glutathione dehydrogenase / alcohol dehydrogenase: C2L64_02675; alcohol dehydrogenase, propanol-preferring: C2L64_31080, C2L64_40325.
  cis-3-Chloroallyl aldehyde => cis-3-Chloroacrylic acid. cis-3-Chloroallyl aldehyde + H2O <=> cis-3-Chloroacrylic acid + 2 H+ (R05238, EC 1.2.1.3). Catalysed by aldehyde dehydrogenase (NAD+): C2L64_28275, C2L64_36850, C2L64_36935, C2L64_22095, C2L64_29005, C2L64_12210, C2L64_40195, C2L64_10855, C2L64_06900, C2L64_28370, C2L64_27945.
